EMBL GEMs Meiothermus rufus DSM 22234: Murein Recycling
Organism: Meiothermus rufus DSM 22234
15 reactions and 7 genes.
The model file names no subsystems; reactions are grouped by the subsystem or pathway that their identifiers have in BiGG, VMH, KEGG or MetaCyc, so a group may be only a fragment of its pathway.

reaction | equation | compartment | EC | gene rule | PMID
MLDEP2pp: Murein L,D-endopeptidase (murein5px3p) (periplasm) | H2O + Two disacharide linked murein units, pentapeptide corsslinked tripeptide (A2pm->A2pm) (middle of chain) → Two linked disacharide pentapeptide and tripeptide murein units (uncrosslinked, middle of chain) | periplasm | - | WP_027882758.1 or WP_027882759.1 or WP_027882888.1 | -
MLTGY2pp: Murein lytic transglycosylase (murein4p3p) (periplasm) | Two linked disacharide tetrapeptide and tripeptide murein units (uncrosslinked, middle of chain) → N-Acetyl-D-glucosamine(anhydrous)N-Acetylmuramyl-tripeptide + N-Acetyl-D-glucosamine(anhydrous)N-Acetylmuramyl-tetrapeptide | periplasm | - | - | -
AGM3Pt2pp: GlcNAc-anhMurNAc tripeptide transport in via proton symport (periplasm) | N-Acetyl-D-glucosamine(anhydrous)N-Acetylmuramyl-tripeptide [periplasm] + H+ [periplasm] → N-Acetyl-D-glucosamine(anhydrous)N-Acetylmuramyl-tripeptide [cytosol] + H+ [cytosol] | several | - | - | -
AGM3PA: N-Acetyl-D-glucosamine(anhydrous)N-Acetylmuramyl-tripeptide amidase | N-Acetyl-D-glucosamine(anhydrous)N-Acetylmuramyl-tripeptide + H2O → L-alanine-D-glutamate-meso-2,6-diaminoheptanedioate + N-Acetyl-D-glucosamine(anhydrous)N-Acetylmuramic acid | cytosol | - | WP_027881977.1 | -
UM3PL: UDP-N-acetylmuramate:L-alanyl-gamma-D-glutamyl-meso-diaminopimelate ligase | L-alanine-D-glutamate-meso-2,6-diaminoheptanedioate + ATP + UDP-N-acetylmuramate → ADP + H+ + Phosphate + UDP-N-acetylmuramoyl-L-alanyl-D-gamma-glutamyl-meso-2,6-diaminopimelate | cytosol | - | - | -
AGMH: N-Acetyl-D-glucosamine(anhydrous)N-Acetylmuramyl beta -1,4-N-acetylglucosaminidase | N-Acetyl-D-glucosamine(anhydrous)N-Acetylmuramic acid + H2O → N-Acetyl-D-glucosamine + 1,6-anhydrous-N-Acetylmuramate | cytosol | - | WP_027881309.1 or WP_051195779.1 | -
ACGAMK: N-acetylglucosamine kinase | N-Acetyl-D-glucosamine + ATP → N-Acetyl-D-glucosamine 6-phosphate + ADP + H+ | cytosol | 2.7.1.59 | - | -
ANHMK: 1,6-anhydrous-N-Acetylmuramate kinase | 1,6-anhydrous-N-Acetylmuramate + ATP + H2O → N-acetylmuramate 6-phosphate + ADP + H+ | cytosol | - | WP_027882892.1 | -
AGM3PH: N-Acetyl-D-glucosamine(anhydrous)N-Acetylmuramyl-tripeptide beta -1,4-N-acetylglucosaminidase | N-Acetyl-D-glucosamine(anhydrous)N-Acetylmuramyl-tripeptide + H2O → N-Acetyl-D-glucosamine + 1,6-anhydrous-N-Acetylmuramyl-tripeptide | cytosol | - | WP_027881309.1 or WP_051195779.1 | -
AM3PA: Anhydrous-N-Acetylmuramyl-tripeptide amidase | 1,6-anhydrous-N-Acetylmuramyl-tripeptide + H2O → L-alanine-D-glutamate-meso-2,6-diaminoheptanedioate + 1,6-anhydrous-N-Acetylmuramate | cytosol | - | WP_027881977.1 | -
AGM4Pt2pp: GlcNAc-anhMurNAc tetrapeptide transport in via proton symport (periplasm) | N-Acetyl-D-glucosamine(anhydrous)N-Acetylmuramyl-tetrapeptide [periplasm] + H+ [periplasm] → N-Acetyl-D-glucosamine(anhydrous)N-Acetylmuramyl-tetrapeptide [cytosol] + H+ [cytosol] | several | - | - | -
AGM4PA: N-Acetyl-D-glucosamine(anhydrous)N-Acetylmuramyl-tetrapeptide amidase | N-Acetyl-D-glucosamine(anhydrous)N-Acetylmuramyl-tetrapeptide + H2O → L-alanine-D-glutamate-meso-2,6-diaminoheptanedioate-D-alanine + N-Acetyl-D-glucosamine(anhydrous)N-Acetylmuramic acid | cytosol | - | WP_027881977.1 | -
4PCP: Tetrapeptide L,D-carboxypeptidase | L-alanine-D-glutamate-meso-2,6-diaminoheptanedioate-D-alanine + H2O → L-alanine-D-glutamate-meso-2,6-diaminoheptanedioate + D-Alanine | cytosol | - | - | -
AGM4PH: N-Acetyl-D-glucosamine(anhydrous)N-Acetylmuramyl-tetrapeptide beta -1,4-N-acetylglucosaminidase | N-Acetyl-D-glucosamine(anhydrous)N-Acetylmuramyl-tetrapeptide + H2O → N-Acetyl-D-glucosamine + 1,6-anhydrous-N-Acetylmuramyl-tetrapeptide | cytosol | - | WP_027881309.1 or WP_051195779.1 | -
AM4PA: Anhydrous-N-Acetylmuramyl-tetrapeptide amidase | 1,6-anhydrous-N-Acetylmuramyl-tetrapeptide + H2O → L-alanine-D-glutamate-meso-2,6-diaminoheptanedioate-D-alanine + 1,6-anhydrous-N-Acetylmuramate | cytosol | - | WP_027881977.1 | -

Genes: WP_027881977.1, WP_027881309.1, WP_051195779.1, WP_027882892.1, WP_027882758.1, WP_027882759.1, WP_027882888.1